Cholesterol biosynthesis I

Organism: Citrullus lanatus
Source: Plant Reactome R-CLA-1119559; GO: obsolete cholesterol biosynthetic process via lathosterol (GO:0033490)

Inferred computationally, by protein orthology, from the curated rice pathway; names of forms and residue numbers follow that pathway's proteins.

Parent pathway: Fatty acid and lipid metabolism

Steps, following the curated links (steps without a link are placed after those that make their inputs):

1. 4,4-dimethyl-5alpha-cholesta-8,24-dien-3-beta-ol+NAD(P)H+O2->4alpha-hydroxymethyl-4beta-methyl-5alpha-cholesta-8,24-dien-3beta-ol+NAD(P)++H2O
4,4-dimethyl-5alpha-cholesta-8,24-dien-3-beta-ol + NAD(P)H + O2 => 4alpha-hydroxymethyl-4beta-methyl-5alpha-cholesta-8,24-dien-3beta-ol + NAD(P)+ + H2O
Location: cytosol
Where:
  NAD(P)H = any of NADH, NADPH
  NAD(P)+ = any of NAD+, NADP+
Next: step 2

2. 4alpha-hydroxymethyl-4beta-methyl-5alpha-cholesta-8,24-dien-3beta-ol+NAD(P)H+O2->4alpha-formyl-4beta-methyl-5alpha-cholesta-8,24-dien-3beta-ol+NAD(P)++H2O
4alpha-hydroxymethyl-4beta-methyl-5alpha-cholesta-8,24-dien-3beta-ol + O2 + NAD(P)H => 4alpha-formyl-4beta-methyl-5alpha-cholesta-8,24-dien-3beta-ol + NAD(P)+ + 2 H2O
Location: cytosol
Next: step 3

3. 4alpha-formyl-4beta-methyl-5alpha-cholesta-8,24-dien-3beta-ol+NAD(P)H+O2->4alpha-carboxy-4beta-methyl-5alpha-cholesta-8,24-dien-3beta-ol+NAD(P)++H2O
4alpha-formyl-4beta-methyl-5alpha-cholesta-8,24-dien-3beta-ol + NAD(P)H + O2 => 4alpha-carboxy-4beta-methyl-5alpha-cholesta-8,24-dien-3beta-ol + NAD(P)+ + H2O
Location: cytosol
Catalyst: Cla008213, C-4 methylsterol oxidase activity (EC 1.14.18.9)

4. 4-alpha-methyl zymosterol+NAD(P)H+O2->4alpha-hydroxymethyl-5alpha-cholesta-8,24-dien-3beta-ol+NAD(P)++H2O
4-alpha-methyl zymosterol + NAD(P)H + O2 => 4alpha-hydroxymethyl-5alpha-cholesta-8,24-dien-3beta-ol + NAD(P)+ + H2O
Location: cytosol
Next: step 5

5. 4alpha-hydroxymethyl-5alpha-cholesta-8,24-dien-3beta-ol+NAD(P)H+O2->4alpha-formyl-5alpha-cholesta-8,24-dien-3beta-ol+NAD(P)++H2O
4alpha-hydroxymethyl-5alpha-cholesta-8,24-dien-3beta-ol + NAD(P)H + O2 => 4alpha-formyl-5alpha-cholesta-8,24-dien-3beta-ol + NAD(P)+ + 2 H2O
Location: cytosol
Next: step 6

6. 4alpha-formyl-5alpha-cholesta-8,24-dien-3beta-ol+NAD(P)H+O2->4alpha-carboxy-5alpha-cholesta-8,24-dien-3beta-ol+NAD(P)++H2O
4alpha-formyl-5alpha-cholesta-8,24-dien-3beta-ol + NAD(P)H + O2 => 4alpha-carboxy-5alpha-cholesta-8,24-dien-3beta-ol + NAD(P)+ + H2O
Location: cytosol

7. Farnesyl-diphosphate farnesyltransferase
FAPP => PPi + PSQPP
Location: cytosol
Catalyst: Cla016602, obsolete farnesyl-diphosphate farnesyltransferase activity (EC 2.5.1.21)
Where:
  FAPP = 2-trans,6-trans-farnesyl diphosphate(3-)
  PSQPP = presqualene diphosphate
Next: step 8

8. presqualene diphosphate+NAD(P)H->squalene+NAD(P)++diphosphate
PSQPP + NAD(P)H => SQNE + NAD(P)+ + PPi
Location: cytosol
Catalyst: Cla016602, obsolete farnesyl-diphosphate farnesyltransferase activity (EC 2.5.1.21)
Where:
  SQNE = squalene

9. zymosterol->5alpha-cholesta-7,24-dien-3beta-ol
ZSOL => 5alpha-cholesta-7,24-dien-3beta-ol
Location: cytosol
Catalyst: Cla012759, cholestenol delta-isomerase activity (EC 5.3.3.5)
Where:
  ZSOL = zymosterol

Participating genes (3): Cla008213, Cla012759, Cla016602